Organism: Flavobacterium limicola. Proteins placed by automatic annotation (unreviewed entries).

Member: ribonucleoside-diphosphate reductase (EC 1.17.4.1). Genes: BC952_0774 (A0A495S5P3)
  a 2'-deoxyribonucleoside 5'-diphosphate + [thioredoxin]-disulfide + H2O = a ribonucleoside 5'-diphosphate + [thioredoxin]-dithiol [RHEA:23252]
Other members. Genes: BC952_0772 (A0A495S733)

Pathway: DNA replication (genetic information processing) in Flavobacterium limicola.
